Organism: Arthrobacter mobilis. Proteins placed by automatic annotation (unreviewed entries).

Sub-pathway: FMN from riboflavin (ATP route)
Step 1 of 1: riboflavin kinase (EC 2.7.1.26); FAD synthase (EC 2.7.7.2). Genes: HGG74_16340 (A0A7X6HH51)
  riboflavin + ATP = FMN + ADP + H(+) [RHEA:14357]
  FMN + ATP + H(+) = FAD + diphosphate [RHEA:17237]

Pathway: FMN biosynthesis (cofactor biosynthesis) in Arthrobacter mobilis.
